L-valine degradation I in Pylaiella littoralis
Subsystem of phaeogem Pylaiella littoralis, a genome-scale metabolic model of Pylaiella littoralis. It holds 6 reactions and 28 genes.

- 2-oxoglutarate + (S)-3-amino-2-methylpropanoate <=> L-glutamate + (S)-methylmalonate-semialdehyde in the cytosol. L-3-Amino-isobutanoate:2-oxoglutarate aminotransferase, encoded by P_littoralis_Contig1142_1_1.
- H2O + (S)-methylmalonate-semialdehyde + CoA + NAD+ => hydrogencarbonate + NADH + H+ + propanoyl-CoA in the cytosol. RXN-11213, encoded by (P_littoralis_Contig547_43_4) or (P_littoralis_Contig792_7_1) or (P_littoralis_Contig140_36_1) or (P_littoralis_Contig176_8_3) or (P_littoralis_Contig176_8_3 and P_littoralis_Contig792_7_1).
- L-valine + 2-oxoglutarate <=> L-glutamate + 3-methyl-2-oxobutanoate in the cytosol. L-Valine:2-oxoglutarate aminotransferase, encoded by (P_littoralis_Contig91_174_1) or (P_littoralis_Contig229_67_2) or (P_littoralis_Contig91_155_1).
- (S)-3-hydroxy-isobutanoyl-CoA + H2O => (S)-3-hydroxy-isobutanoate + H+ + CoA in the cytosol. 3-hydroxy-2-methylpropanoyl-CoA hydrolase, encoded by (P_littoralis_Contig210_26_4) or (P_littoralis_Contig51_23_1) or (P_littoralis_Contig29_184_2) or (P_littoralis_Contig1067_16_1) or (P_littoralis_Contig189_65_3) or (P_littoralis_Contig32_173_1) or (P_littoralis_Contig94_32_2) or (P_littoralis_Contig666_56_2) or (P_littoralis_Contig587_7_3) or (P_littoralis_Contig308_5_4) or (P_littoralis_Contig7_238_1) or (P_littoralis_Contig1_422_1) or (P_littoralis_Contig205_56_2).
- (S)-3-hydroxy-isobutanoate + NAD+ => H+ + NADH + (S)-methylmalonate-semialdehyde in the cytosol. 3-HYDROXYISOBUTYRATE-DEHYDROGENASE-RXN, encoded by (P_littoralis_Contig137_4_1) or (P_littoralis_Contig20_203_1) or (P_littoralis_Contig104_58_1) or (P_littoralis_Contig58_64_1) or (P_littoralis_Contig702_24_3) or (P_littoralis_Contig681_4_3).
- isobutanoyl-CoA + an oxidized electron-transfer flavoprotein + H+ => methylacrylyl-CoA + a reduced electron-transfer flavoprotein in the cytosol. isobutyryl-CoA dehydrogenase, encoded by P_littoralis_Contig526_59_1.

Genes: P_littoralis_Contig1142_1_1, P_littoralis_Contig137_4_1, P_littoralis_Contig20_203_1, P_littoralis_Contig104_58_1, P_littoralis_Contig58_64_1, P_littoralis_Contig702_24_3, P_littoralis_Contig681_4_3, P_littoralis_Contig210_26_4, P_littoralis_Contig51_23_1, P_littoralis_Contig29_184_2, P_littoralis_Contig1067_16_1, P_littoralis_Contig189_65_3, P_littoralis_Contig32_173_1, P_littoralis_Contig94_32_2, P_littoralis_Contig666_56_2, P_littoralis_Contig587_7_3, P_littoralis_Contig308_5_4, P_littoralis_Contig7_238_1, P_littoralis_Contig1_422_1, P_littoralis_Contig205_56_2, P_littoralis_Contig91_174_1, P_littoralis_Contig229_67_2, P_littoralis_Contig91_155_1, P_littoralis_Contig526_59_1, P_littoralis_Contig547_43_4, P_littoralis_Contig792_7_1, P_littoralis_Contig140_36_1, P_littoralis_Contig176_8_3